Pentose phosphate pathway in Mycobacteroides franklinii

Class: Carbohydrate degradation. Proteins placed by automatic annotation (unreviewed entries).

Sub-pathway: D-glyceraldehyde 3-phosphate and beta-D-fructose 6-phosphate from D-ribose 5-phosphate and D-xylulose 5-phosphate (non-oxidative stage)
Step 2 of 3: transaldolase (EC 2.2.1.2). Genes: tal (CCUG63697_03477, A0A4R8QYU0)
  D-sedoheptulose 7-phosphate + D-glyceraldehyde 3-phosphate = D-erythrose 4-phosphate + beta-D-fructose 6-phosphate [RHEA:17053]

Sub-pathway: D-ribulose 5-phosphate from D-glucose 6-phosphate (oxidative stage)
Step 1 of 3: glucose-6-phosphate dehydrogenase (NADP(+)) (EC 1.1.1.49); glucose-6-phosphate dehydrogenase [NAD(P)(+)] (EC 1.1.1.363). Genes: zwf (CCUG63697_03478, A0A1S1L4A8)
  D-glucose 6-phosphate + NADP(+) = 6-phospho-D-glucono-1,5-lactone + NADPH + H(+) [RHEA:15841]
Step 2 of 3: 6-phosphogluconolactonase (EC 3.1.1.31). Genes: pgl (CCUG63697_03480, A0A4R8R358)
  6-phospho-D-glucono-1,5-lactone + H2O = 6-phospho-D-gluconate + H(+) [RHEA:12556]
Step 3 of 3: phosphogluconate dehydrogenase (NADP(+)-dependent, decarboxylating) (EC 1.1.1.44). Genes: gndA (CCUG63697_03043, A0A4R5PFA6)
  6-phospho-D-gluconate + NADP(+) = D-ribulose 5-phosphate + CO2 + NADPH [RHEA:10116]
